Phosphotransferase system (PTS) - Halopseudomonas aestusnigri
KEGG pathway haes02060
Organism: Halopseudomonas aestusnigri (Prokaryotes > Bacteria > other Gammaproteobacteria > Halopseudomonas)
The steps and any description are KEGG's general ones. This genome's genes are matched to them by orthology.
Class: Environmental Information Processing > Membrane transport

## Interactions and regulation (reference wiring, genes placed by orthology)
  Key: -> activation, -| inhibition, => induced expression, =| repressed expression, --- binding, -+- dissociation, ..> indirect effect, -/- lost interaction, ... state change.
  ptsP -> LO767_12630 [ptsO] (phosphorylation)
  LO767_12630 [ptsO] -> ptsN (phosphorylation)
  Nitrogen is linked to ptsN (relation type not given)

## Genes
  ptsP (LO767_01610): phosphoenolpyruvate--protein phosphotransferase [K08484; EC 2.7.3.9]
  LO767_12630: HPr family phosphocarrier protein [K08485]
  ptsN (LO767_12620): PTS IIA-like nitrogen regulatory protein PtsN [K02806; EC 2.7.1.-]
